A KEGG organism pathway
Organism: Paraburkholderia kururiensis (Prokaryotes > Bacteria > Betaproteobacteria > Paraburkholderia)
Genes are placed on KEGG's reference pathway by orthology. The organism may not use every step.
Only part of this genome's gene assignments is listed here.

Reaction sequence 1 (genes listed for only part of it)
Step 1: Formaldehyde => Glycerone. Reaction R01440.
Step 2: Glycerone => Glycerone phosphate. Reaction R01011.
Step 3: Glycerone phosphate <=> D-Fructose 1,6-bisphosphate. D-Fructose 1,6-bisphosphate <=> Glycerone phosphate + D-Glyceraldehyde 3-phosphate (R01068, EC 4.1.2.13). Catalysed by fructose-bisphosphate aldolase, class II: fba (U0042_02360), fba (U0042_21720).
Step 4: D-Fructose 1,6-bisphosphate => D-Fructose 6-phosphate. D-Fructose 1,6-bisphosphate + H2O <=> D-Fructose 6-phosphate + Orthophosphate (R00762, EC 3.1.3.11). Catalysed by fructose-1,6-bisphosphatase I: U0042_14610.

Further reactions
* L-Serine => Hydroxypyruvate. L-Serine + Glyoxylate <=> Hydroxypyruvate + Glycine (R00588, EC 2.6.1.45). Catalysed by alanine-glyoxylate transaminase / serine-glyoxylate transaminase / serine-pyruvate transaminase: U0042_21985.
* 2-Phospho-D-glycerate <=> Phosphoenolpyruvate. 2-Phospho-D-glycerate <=> Phosphoenolpyruvate + H2O (R00658, EC 4.2.1.11). Catalysed by enolase 1/2/3: eno (U0042_26235).
* Phosphoenolpyruvate => Oxaloacetate. Orthophosphate + Oxaloacetate <=> H2O + Phosphoenolpyruvate + CO2 (R00345, EC 4.1.1.31). Catalysed by phosphoenolpyruvate carboxylase: ppc (U0042_23520).
* Formylmethanofuran => 5-Formyl-5,6,7,8-tetrahydromethanopterin. Formylmethanofuran + 5,6,7,8-Tetrahydromethanopterin <=> Methanofuran + 5-Formyl-5,6,7,8-tetrahydromethanopterin (R03390, EC 2.3.1.101). Catalysed by formylmethanofuran--tetrahydromethanopterin N-formyltransferase: fhcD (U0042_02440).
* 5-Formyl-5,6,7,8-tetrahydromethanopterin <=> 5,10-Methenyltetrahydromethanopterin. 5,10-Methenyltetrahydromethanopterin + H2O <=> 5-Formyl-5,6,7,8-tetrahydromethanopterin + H+ (R03464, EC 3.5.4.27). Catalysed by methenyltetrahydromethanopterin cyclohydrolase: mch (U0042_02310).
* O-Phospho-L-serine => L-Serine. O-Phospho-L-serine + H2O <=> L-Serine + Orthophosphate (R00582, EC 3.1.3.3). Catalysed by phosphoserine phosphatase: serB (U0042_11160).
* Methanol => Formaldehyde. Methanol + 2 Ferricytochrome cL <=> Formaldehyde + 2 Ferrocytochrome cL + 2 H+ (R01146, EC 1.1.2.10). Catalysed by lanthanide-dependent methanol dehydrogenase: U0042_02285.
* 2-Phospho-D-glycerate <=> 3-Phospho-D-glycerate (R01518, EC 5.4.2.11). Catalysed by 2,3-bisphosphoglycerate-dependent phosphoglycerate mutase: gpmA (U0042_20730); 2,3-bisphosphoglycerate-dependent phosphoglycerate mutase: U0042_16380.
* Formate => CO2. Formate + NAD+ <=> H+ + CO2 + NADH (R00519, EC 1.17.1.9). Catalysed by formate dehydrogenase major subunit: fdnG (U0042_01650), fdhF (U0042_13030), fdhF (U0042_14515); formate dehydrogenase iron-sulfur subunit: U0042_14510.
* Pyruvate => Phosphoenolpyruvate. ATP + Pyruvate + H2O <=> AMP + Phosphoenolpyruvate + Orthophosphate (R00199, EC 2.7.9.2). Catalysed by pyruvate, water dikinase: ppsA (U0042_08715), ppsA (U0042_09275).
* Formaldehyde => Formate. Formaldehyde + NAD+ + H2O <=> Formate + NADH + H+ (R00604, EC 1.2.1.46). Catalysed by glutathione-independent formaldehyde dehydrogenase: fdhA (U0042_27575).
* S-(Hydroxymethyl)glutathione => S-Formylglutathione. S-(Hydroxymethyl)glutathione + NAD+ <=> S-Formylglutathione + NADH + H+ (R06983, EC 1.1.1.284). Catalysed by S-(hydroxymethyl)glutathione dehydrogenase / alcohol dehydrogenase: U0042_21835.
* S-Formylglutathione => Formate. S-Formylglutathione + H2O <=> Formate + Glutathione (R00527, EC 3.1.2.12). Catalysed by S-formylglutathione hydrolase: fghA (U0042_21840).
* 5,6,7,8-Tetrahydromethanopterin + Formaldehyde => 5,10-Methylenetetrahydromethanopterin. 5,6,7,8-Tetrahydromethanopterin + Formaldehyde <=> 5,10-Methylenetetrahydromethanopterin + H2O (R08058, EC 4.2.1.147). Catalysed by 5,6,7,8-tetrahydromethanopterin hydro-lyase: fae (U0042_02325).

The pathway described above: Methane metabolism - Paraburkholderia kururiensis
KEGG pathway phun00680
Class: Metabolism > Energy metabolism

Methane is metabolized principally by methanotrophs and methanogens in the global carbon cycle. Methanotrophs consume methane as the only source of carbon, while methanogens produce methane as a metabolic byproduct. Methylotrophs, which are microorganisms that can obtain energy for growth by oxidizing one-carbon compounds, such as methanol and methane, are situated between methanotrophs and methanogens. Methanogens can obtain energy for growth by converting a limited number of substrates to methane under anaerobic conditions. Three types of methanogenic pathways are known: CO2 to methane, methanol to methane, and acetate to methane. Methanogens use 2-mercaptoethanesulfonate (CoM; coenzyme M) as the terminal methyl carrier in methanogenesis and have four enzymes for CoM biosynthesis. Coenzyme B-Coenzyme M heterodisulfide reductase (Hdr), requiring for the final reaction steps of methanogenic pathway, is divided into two types: cytoplasmic HdrABC in most methanogens and membrane-bound HdrED in Methanosarcina species. In methanotrophs and methyltrophs methane is oxidized to form formaldehyde, which is at the diverging point for further oxidation to CO2 for energy source and assimilation for biosynthesis. There are three pathways that convert formaldehyde to C2 or C3 compounds: serine pathway, ribulose monophosphate pathway, and xylulose monophosphate pathway. The first two pathways are found in prokaryotes and the third is found in yeast. As a special case of methylotrophs, various amines can be used as carbon sources in trimethylamine metabolism.
